Lysine biosynthesis in Starkeya novella DSM 506
Subsystem of EMBL GEMs Starkeya novella DSM 506, a genome-scale metabolic model of Starkeya novella DSM 506. It holds 3 reactions and 2 genes.
The model file names no subsystems; reactions are grouped by the subsystem or pathway that their identifiers have in BiGG, VMH, KEGG or MetaCyc, so a group may be only a fragment of its pathway.

1. L-2,3,4,5-tetrahydrodipicolinate N2-acetyltransferase (THPAT), EC 2.3.1.89
   Acetyl-CoA + H2O + 2,3,4,5-Tetrahydrodipicolinate → CoA + N-Acetyl-L-2-amino-6-oxopimelate  (cytosol)
   Genes: WP_013168705.1

2. E N-acetyl-L,L-diaminopimelate aminotransferase (ADAPAT), EC 2.6.1.-
   L-Glutamate + N-Acetyl-L-2-amino-6-oxopimelate ⇌ 2-Oxoglutarate + N6-Acetyl-LL-2,6-diaminoheptanedioate  (cytosol)
   Genes: WP_013169246.1

3. N-acetyl-L,L-diaminopimelate deacetylase (DAPDA), EC 3.5.1.47
   H2O + N6-Acetyl-LL-2,6-diaminoheptanedioate ⇌ LL-2,6-Diaminoheptanedioate + Acetate  (cytosol)